gene17430-v1.0-hybrid targets
Fragaria vesca, PlantRegMap

Method: promoter motif matches that lie in conserved elements or pass the FunTFBS conservation filter

Targets with a functional binding site (FunTFBS) (4):
gene08077-v1.0-hybrid, gene09341-v1.0-hybrid, gene23541-v1.0-hybrid, gene24219-v1.0-hybrid

Targets with a motif in a conserved element (36):
gene10571-v1.0-hybrid gene04271-v1.0-hybrid gene05557-v1.0-hybrid gene17555-v1.0-hybrid gene01611-v1.0-hybrid gene10225-v1.0-hybrid gene07999-v1.0-hybrid gene21037-v1.0-hybrid gene18233-v1.0-hybrid gene18720-v1.0-hybrid gene00831-v1.0-hybrid gene30725-v1.0-hybrid gene27879-v1.0-hybrid gene15408-v1.0-hybrid gene06834-v1.0-hybrid gene15782-v1.0-hybrid gene25596-v1.0-hybrid gene17796-v1.0-hybrid gene09136-v1.0-hybrid gene13394-v1.0-hybrid gene18389-v1.0-hybrid gene22700-v1.0-hybrid gene04784-v1.0-hybrid gene23256-v1.0-hybrid gene25800-v1.0-hybrid
gene34495-v1.0-hybrid gene28316-v1.0-hybrid gene06113-v1.0-hybrid gene19618-v1.0-hybrid gene08990-v1.0-hybrid gene26530-v1.0-hybrid gene17461-v1.0-hybrid gene11256-v1.0-hybrid gene01612-v1.0-hybrid gene19142-v1.0-hybrid gene12921-v1.0-hybrid
